Oxidative phosphorylation in Hyphomicrobium denitrificans 1NES1

Class: Energy metabolism. Proteins placed by automatic annotation (unreviewed entries).

Member: cytochrome-c oxidase (EC 7.1.1.9). Genes: HYPDE_38083 (N0B8C8), HYPDE_25103 (N0B9F2), HYPDE_28128 (N0BB06)
  4 Fe(II)-[cytochrome c] + O2 + 8 H(+)(in) = 4 Fe(III)-[cytochrome c] + 2 H2O + 4 H(+)(out) [RHEA:11436]
Other members. Genes: HYPDE_25118 (N0B185), HYPDE_28143 (N0B2T2), HYPDE_34878 (N0B8Q1)
